(S)-allantoin degradation in Streptomyces dysideae

Class: Nitrogen metabolism. Proteins placed by automatic annotation (unreviewed entries).

Sub-pathway: (S)-ureidoglycolate from allantoate (aminidohydrolase route)
Step 1 of 1: allantoicase (EC 3.5.3.4). Genes: alc (AQJ91_39530, A0A101URW6)
  allantoate + H2O = (S)-ureidoglycolate + urea [RHEA:11016]
